Pentose and glucuronate interconversion in Chitinophaga polysaccharea

Class: Carbohydrate metabolism. Proteins placed by automatic annotation (unreviewed entries).

Member: glucuronate isomerase (EC 5.3.1.12). Genes: uxaC (FHW36_1011580, A0A561Q5N5)
  D-glucuronate = D-fructuronate [RHEA:13049]
  aldehydo-D-galacturonate = keto-D-tagaturonate [RHEA:27702]
Member: mannonate dehydratase (EC 4.2.1.8). Genes: uxuA (FHW36_11243, A0A561P655), uxuA (FHW36_104388, A0A561PRH7)
  D-mannonate = 2-dehydro-3-deoxy-D-gluconate + H2O [RHEA:20097]
Member: glucuronate isomerase (EC 5.3.1.12). Genes: uxaC (FHW36_105243, A0A561PNY1)
  aldehydo-D-galacturonate = keto-D-tagaturonate [RHEA:27702]
  D-glucuronate = D-fructuronate [RHEA:13049]
